One subsystem of Gut microbiome atlas model msp_1463, a genome-scale metabolic model of unclassified Succinivibrionaceae (metagenomic species pangenome msp_1463): 13 reactions.
The model file names no subsystems; reactions are grouped by the subsystem or pathway that their identifiers have in BiGG, VMH, KEGG or MetaCyc, so a group may be only a fragment of its pathway.

- H2O + NAD → AMP + Nicotinamide ribonucleotide in the cytosol. NAD+ phosphohydrolase (EC 3.6.1.22, 3.6.1.9), no gene assigned.
- ATP + Nicotinamide ribonucleotide ⇌ NAD + PPi in the cytosol. ATP:nicotinamide-nucleotide adenylyltransferase (EC 2.7.7.1, 2.7.7.18), no gene assigned.
- H2O + Nicotinamide ribonucleotide → NH3 + Nicotinate ribonucleotide in the cytosol. Nicotinamide-D-ribonucleotide amidohydrolase (EC 3.5.1.42), no gene assigned.
- PPi + Nicotinate ribonucleotide ⇌ H+ + PRPP + Niacin in the cytosol. Nicotinate D-ribonucleotide:pyrophosphate phosphoribosyltransferase (EC 2.4.2.11), no gene assigned.
- CO2 + PPi + Nicotinate ribonucleotide ⇌ 2 H+ + PRPP + Quinolinate in the cytosol. Nicotinate-nucleotide:pyrophosphate phosphoribosyltransferase (EC 2.4.2.19), no gene assigned.
- ATP + Nicotinate ribonucleotide ⇌ PPi + Deamido-NAD in the cytosol. ATP:nicotinamide-nucleotide adenylyltransferase (EC 2.7.7.1, 2.7.7.18), no gene assigned.
- H2O + ATP + L-Glutamine + Deamido-NAD → NAD + PPi + AMP + L-Glutamate in the cytosol. Deamido-NAD+:L-glutamine amido-ligase (AMP-forming) (EC 6.3.5.1), no gene assigned.
- H2O + Deamido-NAD → AMP + Nicotinate ribonucleotide in the cytosol. Deamino-NAD+ nucleotidohydrolase (EC 3.6.1.9, 3.6.1.22), no gene assigned.
- ATP + NAD → NADP + ADP in the cytosol. ATP:NAD+ 2'-phosphotransferase (EC 2.7.1.23), no gene assigned.
- NAD + NADPH ⇌ NADH + NADP in the cytosol. NADPH:NAD+ oxidoreductase (B-specific) (EC 1.6.1.1, 1.6.1.2), no gene assigned.
- O2 + L-Aspartate → H2O2 + H+ + Iminoaspartate in the cytosol. L-aspartate oxidase (EC 1.4.3.16), no gene assigned.
- Glycerone-phosphate + Iminoaspartate → 2 H2O + Phosphate + H+ + Quinolinate in the cytosol. quinolinate synthase (EC 2.5.1.72), no gene assigned.
- H2O + Nicotinamide → NH3 + Niacin in the cytosol. Nicotinamide amidohydrolase (EC 3.5.1.19), no gene assigned.

Subsystem: Nicotinate and nicotinamide metabolism